Organism: Candidatus Viadribacter manganicus A272, genome GCF_001679665.1 (Alphaproteobacteria); 10 of 10 orthologous groups of one pathway present.

- PyrB, Asparta (COG0540; Hte carbamoyltransferase, catalytic subunit): ATE48_RS17905 (WP_066773952.1, 330 aa)
- PyrC, Dihydroorotase (COG0418; EC 3.5.2.3): ATE48_RS16565 (WP_066773475.1, 343 aa)
- AllB, Dihydroorotase (COG0044; EC 3.5.2.3): ATE48_RS17900 (WP_066773950.1, 426 aa)
- PyrD, Dihydroorotate dehydrogenase (COG0167; EC 1.3.5.2): ATE48_RS05455 (WP_066768641.1, 354 aa)
- PyrE, Orotate phosphoribosyltransferase (COG0461; EC 2.4.2.10): ATE48_RS01270 (WP_066767067.1, 194 aa)
- PyrF, Orotidine-5'-phosphate decarboxylase (COG0284; EC 4.1.1.23): ATE48_RS09555 (WP_066770640.1, 298 aa)
- Adk, Adenylate kinase (COG0563; EC 2.7.4.3): ATE48_RS18985 (WP_066774326.1, 188 aa)
- PyrH, Uridylate kinase (COG0528; EC 2.7.4.22): ATE48_RS00770 (WP_066766831.1, 247 aa)
- Ndk, Nucleoside diphosphate kinase (COG0105; EC 2.7.4.6): ATE48_RS01910 (WP_066767291.1, 140 aa)
- PyrG, CTP synthase (UTP-ammonia lyase) (COG0504; EC 6.3.4.2): ATE48_RS00650 (WP_066766767.1, 544 aa)

Pathway or system: Pyrimidine biosynthesis.
